L-histidine biosynthesis in Acetivibrio saccincola

Class: Amino-acid biosynthesis. Proteins placed by automatic annotation (unreviewed entries).

Sub-pathway: L-histidine from 5-phospho-alpha-D-ribose 1-diphosphate
Step 1 of 9: ATP phosphoribosyltransferase (EC 2.4.2.17). Genes: hisG (HVS_15520, A0A2K9EI88)
  1-(5-phospho-beta-D-ribosyl)-ATP + diphosphate = 5-phospho-alpha-D-ribose 1-diphosphate + ATP [RHEA:18473]
Step 3 of 9: phosphoribosyl-AMP cyclohydrolase (EC 3.5.4.19); phosphoribosyl-ATP diphosphatase (EC 3.6.1.31). Genes: hisE (HVS_15490, A0A2K9E6E4)
  1-(5-phospho-beta-D-ribosyl)-5'-AMP + H2O = 1-(5-phospho-beta-D-ribosyl)-5-[(5-phospho-beta-D-ribosylamino)methylideneamino]imidazole-4-carboxamide [RHEA:20049]
  1-(5-phospho-beta-D-ribosyl)-ATP + H2O = 1-(5-phospho-beta-D-ribosyl)-5'-AMP + diphosphate + H(+) [RHEA:22828]
Step 4 of 9: 1-(5-phosphoribosyl)-5-[(5-phosphoribosylamino)methylideneamino]imidazole-4-carboxamide isomerase (EC 5.3.1.16). Genes: hisA (HVS_15500, A0A2K9EQM5)
  1-(5-phospho-beta-D-ribosyl)-5-[(5-phospho-beta-D-ribosylamino)methylideneamino]imidazole-4-carboxamide = 5-[(5-phospho-1-deoxy-D-ribulos-1-ylimino)methylamino]-1-(5-phospho-beta-D-ribosyl)imidazole-4-carboxamide [RHEA:15469]
Step 5 of 9: imidazole glycerol-phosphate synthase (EC 4.3.2.10). Genes: hisF (HVS_15495, A0A2K9ETS9)
  5-[(5-phospho-1-deoxy-D-ribulos-1-ylimino)methylamino]-1-(5-phospho-beta-D-ribosyl)imidazole-4-carboxamide + L-glutamine = D-erythro-1-(imidazol-4-yl)glycerol 3-phosphate + 5-amino-1-(5-phospho-beta-D-ribosyl)imidazole-4-carboxamide + L-glutamate + H(+) [RHEA:24793]
Step 6 of 9: imidazoleglycerol-phosphate dehydratase (EC 4.2.1.19). Genes: hisB (HVS_15505, A0A2K9E5E1)
  D-erythro-1-(imidazol-4-yl)glycerol 3-phosphate = 3-(imidazol-4-yl)-2-oxopropyl phosphate + H2O [RHEA:11040]
Step 7 of 9: histidinol-phosphate transaminase (EC 2.6.1.9). Genes: hisC2 (HVS_15510, A0A2K9ELN2)
  L-histidinol phosphate + 2-oxoglutarate = 3-(imidazol-4-yl)-2-oxopropyl phosphate + L-glutamate [RHEA:23744]
Step 8 of 9: histidinol-phosphatase (EC 3.1.3.15). Genes: hisK (HVS_08170, A0A2K9EBK3)
  L-histidinol phosphate + H2O = L-histidinol + phosphate [RHEA:14465]
Step 9 of 9: histidinol dehydrogenase (EC 1.1.1.23). Genes: hisD (HVS_15515, A0A2K9EFM0)
  L-histidinol + 2 NAD(+) + H2O = L-histidine + 2 NADH + 3 H(+) [RHEA:20641]

Not placed at a step:
Other members. Genes: hisZ (HVS_15525, A0A2K9EB09)
